# Lipid metabolism > phytosterol biosynthesis > plant sterol pathway > delta7-sterol C-5 desaturase

Organism: Trifolium pratense
Source: MapMan bin assignment (PLAZA 5.0)

Genes assigned to this bin (1):
- TPR.G32444

Identifier: 5.5.1.5
Parent bin: Lipid metabolism > phytosterol biosynthesis > plant sterol pathway
